Lipoprotein biosynthesis (diacylglyceryl transfer) in Halobacillus mangrovi

Class: Protein modification. Proteins placed by automatic annotation (unreviewed entries).

Member: phosphatidylglycerol--prolipoprotein diacylglyceryl transferase (EC 2.5.1.145). Genes: lgt (HM131_06750, A0A1W5ZTD6)
  L-cysteinyl-[prolipoprotein] + a 1,2-diacyl-sn-glycero-3-phospho-(1'-sn-glycerol) = an S-1,2-diacyl-sn-glyceryl-L-cysteinyl-[prolipoprotein] + sn-glycerol 1-phosphate + H(+) [RHEA:56712]
